Gluconeogenesis in Desulfocapsa sulfexigens DSM 10523

Class: Carbohydrate biosynthesis. Proteins placed by automatic annotation (unreviewed entries).

Member: pyruvate, water dikinase (EC 2.7.9.2). Genes: UWK_00627 (M1P104), UWK_02355 (M1PGZ2), UWK_02650 (M1PS47)
  pyruvate + ATP + H2O = phosphoenolpyruvate + AMP + phosphate + 2 H(+) [RHEA:11364]
Member: glucose-6-phosphate isomerase (EC 5.3.1.9). Genes: pgi (UWK_01632, M1PEP7)
  alpha-D-glucose 6-phosphate = beta-D-fructose 6-phosphate [RHEA:11816]
Member: triose-phosphate isomerase (EC 5.3.1.1). Genes: tpiA (UWK_00786, M1P1H7), UWK_01623 (M1PP30)
  D-glyceraldehyde 3-phosphate = dihydroxyacetone phosphate [RHEA:18585]
